RNA polymerase - Providencia rettgeri
KEGG pathway prg03020
Organism: Providencia rettgeri (Prokaryotes > Bacteria > Enterobacteria > Providencia)
Derived from the reference map by orthology, which does not show that the pathway is active here.
Class: Genetic Information Processing > Transcription

[Genes]
rpoB (RB151_003950): DNA-directed RNA polymerase subunit beta [K03043; EC 2.7.7.6]
rpoC (RB151_003960): DNA-directed RNA polymerase subunit beta' [K03046; EC 2.7.7.6]
rpoA (RB151_042560): DNA-directed RNA polymerase subunit alpha [K03040; EC 2.7.7.6]
rpoZ (RB151_003170): DNA-directed RNA polymerase subunit omega [K03060; EC 2.7.7.6]
